Organism: Gossypium hirsutum
Source: MapMan bin assignment (PLAZA 5.0)

Regulatory protein (4):
Gohir.A05G005900, Gohir.A13G211800, Gohir.D05G006600, Gohir.D13G215900

Regulatory protein (3):
Gohir.A10G211000, Gohir.D05G299300, Gohir.D10G219300

Lignin polymerization scaffold protein (19):
Gohir.A05G368100, Gohir.A08G006300, Gohir.A08G006100, Gohir.A08G006500, Gohir.D08G016400, Gohir.D08G016700, Gohir.D08G016500, Gohir.D01G127200, Gohir.D12G167400, Gohir.D01G127100, Gohir.A04G059400, Gohir.A08G006600, Gohir.A01G137721, Gohir.D04G047300, Gohir.A08G006400, Gohir.A11G318600, Gohir.D11G337800, Gohir.D08G016800, Gohir.D04G084300

MapMan bin: Cell wall organisation > Casparian strip formation
Identifier: 21.10
Parent bin: Cell wall organisation
Child terms with annotated genes: Cell wall organisation > Casparian strip formation > regulatory protein (MYB36) (4); Cell wall organisation > Casparian strip formation > regulatory protein (ESB1) (3); Cell wall organisation > Casparian strip formation > lignin polymerization scaffold protein (CASP) (19)
